One subsystem of 157792.3 (emmamglass/ProbioticsAndWomensHealth), a genome-scale metabolic model of Halopseudomonas xiamenensis: 40 reactions and 52 genes.
The model file names no subsystems; reactions are grouped by the subsystem or pathway that their identifiers have in BiGG, VMH, KEGG or MetaCyc, so a group may be only a fragment of its pathway.
Gene identifiers with a prefix, such as dwd:DSCW_59060, appear to be sequence matches in KEGG and can belong to other species.

1. (3R)-3-Hydroxypalmitoyl-[acyl-carrier-protein]:NADP+ oxidoreductase, EC 1.1.1.100, 2.3.1.85, 2.3.1.86
   R-3-hydroxypalmitoyl-acyl-carrierprotein- + NADP + 2 H+ <=> 3-oxohexadecanoyl-acp + NADPH  (cytosol)
   Genes: dwd:DSCW_59060 or sale:EPH95_15315 or noa:BKM31_04430 or pfz:AV641_10670 or slx:SLAV_24395 or pig:EGT29_25455 or oho:Oweho_2602 or pfe:PSF113_3367 or pdr:H681_16045 or pbor:BSF38_03360 or hyh:D3Y59_07045 or ptn:PTRA_a1001 or agv:OJF2_12050 or ctes:O987_22110 or gpb:HDN1F_02490 or vaa:AX767_09240 or bsd:BLASA_4409 or pbj:VN24_22115 or pcq:PcP3B5_25590 or rca:Rcas_0104 or mit:OCO_14910 or psh:Psest_1147 or ppj:RK21_01248 or aza:AZKH_2299

2. 3-oxoacyl-[acyl-carrier-protein] synthase, EC 2.3.1.179, 2.3.1.180, 2.3.1.41
   Myristoyl-ACP + Malonyl-acyl-carrierprotein- <=> CO2 + 3-oxohexadecanoyl-acp + ACP  (cytosol)
   Genes: pae:PA2965 or ppsl:BJP27_06930 or tro:trd_0797

3. 3-oxo-hexanoyl-[acyl-carrier protein] synthase, EC 2.3.1.179, 2.3.1.180, 2.3.1.41
   Malonyl-acyl-carrierprotein- + Butyryl-ACP <=> CO2 + 3-Oxohexanoyl-[acp] + ACP  (cytosol)
   Genes: pae:PA2965 or ppsl:BJP27_06930 or tro:trd_0797

4. 3-Hydroxyhexanoyl-[Acyl-Carrier Protein] Reductase, EC 1.1.1.100, 2.3.1.85, 2.3.1.86
   D-3-Hydroxyhexanoyl-[acp] + NADP <=> 3-Oxohexanoyl-[acp] + NADPH  (cytosol)
   Genes: dwd:DSCW_59060 or sale:EPH95_15315 or noa:BKM31_04430 or pfz:AV641_10670 or slx:SLAV_24395 or pig:EGT29_25455 or oho:Oweho_2602 or pfe:PSF113_3367 or pdr:H681_16045 or pbor:BSF38_03360 or hyh:D3Y59_07045 or ptn:PTRA_a1001 or agv:OJF2_12050 or ctes:O987_22110 or gpb:HDN1F_02490 or vaa:AX767_09240 or bsd:BLASA_4409 or pbj:VN24_22115 or pcq:PcP3B5_25590 or rca:Rcas_0104 or mit:OCO_14910 or psh:Psest_1147 or ppj:RK21_01248 or aza:AZKH_2299

5. 3-oxo-decanoyl-[acyl-carrier protein] synthase, EC 2.3.1.179, 2.3.1.180, 2.3.1.41
   Octanoyl-ACP + Malonyl-acyl-carrierprotein- <=> CO2 + 3-oxodecanoyl-acp + ACP  (cytosol)
   Genes: pae:PA2965 or ppsl:BJP27_06930 or tro:trd_0797

6. (3R)-3-Hydroxydecanoyl-[acyl-carrier-protein]:NADP+ oxidoreductase, EC 1.1.1.100, 2.3.1.85, 2.3.1.86
   (R)-3-Hydroxydecanoyl-[acyl-carrier protein] + NADP <=> 3-oxodecanoyl-acp + NADPH + H+  (cytosol)
   Genes: dwd:DSCW_59060 or sale:EPH95_15315 or noa:BKM31_04430 or pfz:AV641_10670 or slx:SLAV_24395 or pig:EGT29_25455 or oho:Oweho_2602 or pfe:PSF113_3367 or pdr:H681_16045 or pbor:BSF38_03360 or hyh:D3Y59_07045 or ptn:PTRA_a1001 or agv:OJF2_12050 or ctes:O987_22110 or gpb:HDN1F_02490 or vaa:AX767_09240 or bsd:BLASA_4409 or pbj:VN24_22115 or pcq:PcP3B5_25590 or rca:Rcas_0104 or mit:OCO_14910 or psh:Psest_1147 or ppj:RK21_01248 or aza:AZKH_2299

7. Beta-Ketoacyl-Acp Synthetase, EC 2.3.1.179, 2.3.1.180, 2.3.1.41
   Dodecanoyl-ACP + Malonyl-acyl-carrierprotein- <=> CO2 + 3-oxotetradecanoyl-acp + ACP  (cytosol)
   Genes: pae:PA2965 or ppsl:BJP27_06930 or tro:trd_0797

8. 3-Oxo-Meristoyl-[Acyl-Carrier Protein] Reductase, EC 1.1.1.100, 2.3.1.85, 2.3.1.86
   HMA + NADP <=> 3-oxotetradecanoyl-acp + NADPH  (cytosol)
   Genes: dwd:DSCW_59060 or sale:EPH95_15315 or noa:BKM31_04430 or pfz:AV641_10670 or slx:SLAV_24395 or pig:EGT29_25455 or oho:Oweho_2602 or pfe:PSF113_3367 or pdr:H681_16045 or pbor:BSF38_03360 or hyh:D3Y59_07045 or ptn:PTRA_a1001 or agv:OJF2_12050 or ctes:O987_22110 or gpb:HDN1F_02490 or vaa:AX767_09240 or bsd:BLASA_4409 or pbj:VN24_22115 or pcq:PcP3B5_25590 or rca:Rcas_0104 or mit:OCO_14910 or psh:Psest_1147 or ppj:RK21_01248 or aza:AZKH_2299

9. 3-oxo-octanoyl-[acyl-carrier protein] synthase, EC 2.3.1.179, 2.3.1.180, 2.3.1.41
   H+ + Hexanoyl-ACP + Malonyl-acyl-carrierprotein- <=> CO2 + 3-oxooctanoyl-acp + ACP  (cytosol)
   Genes: pae:PA2965 or ppsl:BJP27_06930 or tro:trd_0797

10. (3R)-3-Hydroxyoctanoyl-[acyl-carrier-protein]:NADP+ oxidoreductase, EC 1.1.1.100, 2.3.1.85, 2.3.1.86
   (R)-3-Hydroxyoctanoyl-[acyl-carrier protein] + NADP <=> 3-oxooctanoyl-acp + NADPH + H+  (cytosol)
   Genes: dwd:DSCW_59060 or sale:EPH95_15315 or noa:BKM31_04430 or pfz:AV641_10670 or slx:SLAV_24395 or pig:EGT29_25455 or oho:Oweho_2602 or pfe:PSF113_3367 or pdr:H681_16045 or pbor:BSF38_03360 or hyh:D3Y59_07045 or ptn:PTRA_a1001 or agv:OJF2_12050 or ctes:O987_22110 or gpb:HDN1F_02490 or vaa:AX767_09240 or bsd:BLASA_4409 or pbj:VN24_22115 or pcq:PcP3B5_25590 or rca:Rcas_0104 or mit:OCO_14910 or psh:Psest_1147 or ppj:RK21_01248 or aza:AZKH_2299

11. Acetoacetyl-[Acyl-Carrier Protein] Synthase, EC 2.3.1.179, 2.3.1.180, 2.3.1.41
   Acetyl-ACP + Malonyl-acyl-carrierprotein- <=> CO2 + Acetoacetyl-ACP + ACP  (cytosol)
   Genes: pae:PA2965 or ppsl:BJP27_06930 or tro:trd_0797

12. (3R)-3-Hydroxybutanoyl-[acyl-carrier protein]:NADP+ oxidoreductase, EC 1.1.1.100, 2.3.1.85, 2.3.1.86
   (R)-3-Hydroxybutanoyl-[acyl-carrier protein] + NADP <=> Acetoacetyl-ACP + NADPH  (cytosol)
   Genes: dwd:DSCW_59060 or sale:EPH95_15315 or noa:BKM31_04430 or pfz:AV641_10670 or slx:SLAV_24395 or pig:EGT29_25455 or oho:Oweho_2602 or pfe:PSF113_3367 or pdr:H681_16045 or pbor:BSF38_03360 or hyh:D3Y59_07045 or ptn:PTRA_a1001 or agv:OJF2_12050 or ctes:O987_22110 or gpb:HDN1F_02490 or vaa:AX767_09240 or bsd:BLASA_4409 or pbj:VN24_22115 or pcq:PcP3B5_25590 or rca:Rcas_0104 or mit:OCO_14910 or psh:Psest_1147 or ppj:RK21_01248 or aza:AZKH_2299

13. 3-oxo-dodecanoyl-[acyl-carrier protein] synthase, EC 2.3.1.179, 2.3.1.180, 2.3.1.41
   Decanoyl-ACP + Malonyl-acyl-carrierprotein- <=> CO2 + 3-oxododecanoyl-acp + ACP  (cytosol)
   Genes: pae:PA2965 or ppsl:BJP27_06930 or tro:trd_0797

14. 3-Oxo-Dodecanoyl-[Acyl-Carrier Protein] Reductase, EC 1.1.1.100, 2.3.1.85, 2.3.1.86
   D-3-Hydroxydodecanoyl-[acp] + NADP <=> 3-oxododecanoyl-acp + NADPH  (cytosol)
   Genes: dwd:DSCW_59060 or sale:EPH95_15315 or noa:BKM31_04430 or pfz:AV641_10670 or slx:SLAV_24395 or pig:EGT29_25455 or oho:Oweho_2602 or pfe:PSF113_3367 or pdr:H681_16045 or pbor:BSF38_03360 or hyh:D3Y59_07045 or ptn:PTRA_a1001 or agv:OJF2_12050 or ctes:O987_22110 or gpb:HDN1F_02490 or vaa:AX767_09240 or bsd:BLASA_4409 or pbj:VN24_22115 or pcq:PcP3B5_25590 or rca:Rcas_0104 or mit:OCO_14910 or psh:Psest_1147 or ppj:RK21_01248 or aza:AZKH_2299

15. 3-Oxoacyl-[Acyl-Carrier-Protein] Synthase Homolog, EC 2.3.1.-, 2.3.1.179, 2.3.1.41
   H+ + hexadecanoyl-acp + Malonyl-acyl-carrierprotein- <=> 3-Oxostearoyl-[acp] + CO2 + ACP  (cytosol)
   Genes: pae:PA2965 or ppsl:BJP27_06930 or tro:trd_0797

16. FabD, EC 2.3.1.39, 2.3.1.85, 2.3.1.86
   H+ + Malonyl-CoA + ACP <=> CoA + Malonyl-acyl-carrierprotein-  (cytosol)
   Genes: pcq:PcP3B5_19640

17. Acyl-Coenzyme A Ligase, EC 6.2.1.3
   Palmitate + ATP + CoA => PPi + AMP + H+ + Palmitoyl-CoA  (cytosol)
   Genes: vbo:CKY39_27080 or eyy:EGYY_03190 or ppun:PP4_12700 or psc:A458_20820 or bxe:Bxe_C0318 or rme:Rmet_4502 or aoi:AORI_6599 or pmy:Pmen_1496 or bgm:CAL15_20670 or bmet:BMMGA3_02465 or gah:GAH_00623 or bli:BL01325 or cgd:CR3_3293 or psil:PMA3_11650 or palc:A0T30_12925 or pcq:PcP3B5_54640 or cox:E0W60_25820

18. ACCOACr, EC 6.4.1.2
   ATP + Acetyl-CoA + H2CO3 => Malonyl-CoA + ADP + Phosphate + H+  (cytosol)
   Genes: pbb:AKN87_03225 or pcq:PcP3B5_55940 or plul:FOB45_12310 or pci:PCH70_46680

19. C-acyltransferase(decarboxylating, oxoacyl- and enoyl-reducing), EC 1.3.1.9, 2.3.1.86
   NAD + Myristoyl-ACP <=> (2E)-Tetradecenoyl-[acp] + NADH + 2 H+  (cytosol)
   Genes: ppsl:BJP27_02310

20. C-acyltransferase(decarboxylating, oxoacyl- and enoyl-reducing and, EC 1.3.1.10, 2.3.1.85
   NADP + Myristoyl-ACP <=> NADPH + 2 H+ + (2E)-Tetradecenoyl-[acp]  (cytosol)
   Genes: ppsl:BJP27_02310

21. Fatty-Acid Synthase, EC 2.3.1.85, 2.3.1.86, 4.2.1.59
   HMA <=> H2O + (2E)-Tetradecenoyl-[acp]  (cytosol)
   Genes: pmk:MDS_2297 or pset:THL1_4559

22. Fatty-Acid Synthase, EC 2.3.1.85, 2.3.1.86, 4.2.1.58
   (R)-3-Hydroxyoctanoyl-[acyl-carrier protein] <=> H2O + (2E)-Octenoyl-[acp]  (cytosol)
   Genes: pmk:MDS_2297 or pset:THL1_4559

23. Enoyl-[Acyl-Carrier-Protein] Reductase (Nadph) (N-C8:0), EC 1.3.1.10, 1.3.1.39, 2.3.1.85
   (2E)-Octenoyl-[acp] + NADPH + H+ <=> Octanoyl-ACP + NADP  (cytosol)
   Genes: ppsl:BJP27_02310

24. Trans Oct-2-Enoyl-[Acp] Reductase, EC 1.3.1.9, 2.3.1.86
   NAD + Octanoyl-ACP <=> NADH + H+ + (2E)-Octenoyl-[acp]  (cytosol)
   Genes: ppsl:BJP27_02310

25. Fatty-Acid Synthase, EC 2.3.1.85, 2.3.1.86, 4.2.1.58
   D-3-Hydroxyhexanoyl-[acp] <=> H2O + (2E)-Hexenoyl-[acp]  (cytosol)
   Genes: pmk:MDS_2297 or pset:THL1_4559

26. Enoyl-[Acyl-Carrier-Protein] Reductase (Nadph) (N-C6:0), EC 1.3.1.10, 1.3.1.39, 2.3.1.85
   (2E)-Hexenoyl-[acp] + NADPH + H+ <=> Hexanoyl-ACP + NADP  (cytosol)
   Genes: ppsl:BJP27_02310

27. Trans Hex-2-Enoyl-[Acp]-Reductase, EC 1.3.1.9, 2.3.1.86
   NAD + Hexanoyl-ACP <=> NADH + H+ + (2E)-Hexenoyl-[acp]  (cytosol)
   Genes: ppsl:BJP27_02310

28. Fatty-Acid Synthase, EC 2.3.1.85, 2.3.1.86, 4.2.1.58
   (R)-3-Hydroxydecanoyl-[acyl-carrier protein] <=> H2O + H+ + (2E)-Decenoyl-[acp]  (cytosol)
   Genes: pmk:MDS_2297 or pset:THL1_4559

29. 2enoyl-acp reductase (c10:0), EC 1.3.1.9, 2.3.1.86
   Decanoyl-ACP + NAD <=> (2E)-Decenoyl-[acp] + NADH + 2 H+  (cytosol)
   Genes: ppsl:BJP27_02310

30. Enoyl-[Acyl-Carrier-Protein] Reductase (Nadph) (N-C10:0), EC 1.3.1.10, 2.3.1.85
   NADPH + 2 H+ + (2E)-Decenoyl-[acp] <=> NADP + Decanoyl-ACP  (cytosol)
   Genes: ppsl:BJP27_02310

31. decenoyl-[acyl-carrier-protein] delta2-trans-delta3-cis-isomerase, EC 5.3.3.14
   (2E)-Decenoyl-[acp] <=> cis-3-Decenoyl-[acyl-carrier protein]  (cytosol)
   Genes: pmk:MDS_2297

32. Crotonoyl-[Acyl-Carrier-Protein] Hydratase, EC 4.2.1.58
   (R)-3-Hydroxybutanoyl-[acyl-carrier protein] <=> H2O + But-2-enoyl-[acyl-carrier protein]  (cytosol)
   Genes: pmk:MDS_2297 or pset:THL1_4559

33. 2enoyl-acp reductase (c4:0), EC 1.3.1.9, 2.3.1.86
   Butyryl-ACP + NAD <=> But-2-enoyl-[acyl-carrier protein] + NADH + 2 H+  (cytosol)
   Genes: ppsl:BJP27_02310

34. Enoyl-[Acyl-Carrier-Protein] Reductase (Nadph) (N-C4:0), EC 1.3.1.10
   NADPH + 2 H+ + But-2-enoyl-[acyl-carrier protein] <=> NADP + Butyryl-ACP  (cytosol)
   Genes: ppsl:BJP27_02310

35. Fatty-Acid Synthase, EC 2.3.1.85, 2.3.1.86, 4.2.1.58
   D-3-Hydroxydodecanoyl-[acp] <=> H2O + (2E)-Dodecenoyl-[acp]  (cytosol)
   Genes: pmk:MDS_2297 or pset:THL1_4559

36. Trans Dodec-2-Enoyl-[Acp] Reductase, EC 1.3.1.9, 2.3.1.86
   Dodecanoyl-ACP + NAD <=> (2E)-Dodecenoyl-[acp] + NADH + 2 H+  (cytosol)
   Genes: ppsl:BJP27_02310

37. Enoyl-[Acyl-Carrier-Protein] Reductase (Nadph) (N-C12:0), EC 1.3.1.10, 1.3.1.39, 2.3.1.85
   NADPH + 2 H+ + (2E)-Dodecenoyl-[acp] <=> NADP + Dodecanoyl-ACP  (cytosol)
   Genes: ppsl:BJP27_02310

38. Fatty-Acid Synthase, EC 2.3.1.85, 2.3.1.86, 4.2.1.61
   2 H+ + R-3-hydroxypalmitoyl-acyl-carrierprotein- <=> H2O + (2E)-Hexadecenoyl-[acp]  (cytosol)
   Genes: pmk:MDS_2297 or pset:THL1_4559

39. Hexadecanoyl-[Acyl-Carrier Protein:Malonyl-Coa, EC 1.3.1.10, 2.3.1.85
   (2E)-Hexadecenoyl-[acp] + NADPH + H+ <=> hexadecanoyl-acp + NADP  (cytosol)
   Genes: ppsl:BJP27_02310

40. 2enoyl-acp reductase (c16:0), EC 1.3.1.9, 2.3.1.86
   NAD + hexadecanoyl-acp <=> NADH + H+ + (2E)-Hexadecenoyl-[acp]  (cytosol)
   Genes: ppsl:BJP27_02310

Genes: dwd:DSCW_59060, sale:EPH95_15315, noa:BKM31_04430, pfz:AV641_10670, slx:SLAV_24395, pig:EGT29_25455, oho:Oweho_2602, pfe:PSF113_3367, pdr:H681_16045, pbor:BSF38_03360, hyh:D3Y59_07045, ptn:PTRA_a1001, agv:OJF2_12050, ctes:O987_22110, gpb:HDN1F_02490, vaa:AX767_09240, bsd:BLASA_4409, pbj:VN24_22115, pcq:PcP3B5_25590, rca:Rcas_0104, mit:OCO_14910, psh:Psest_1147, ppj:RK21_01248, aza:AZKH_2299, vbo:CKY39_27080, eyy:EGYY_03190, ppun:PP4_12700, psc:A458_20820, bxe:Bxe_C0318, rme:Rmet_4502, aoi:AORI_6599, pmy:Pmen_1496, bgm:CAL15_20670, bmet:BMMGA3_02465, gah:GAH_00623, bli:BL01325, cgd:CR3_3293, psil:PMA3_11650, palc:A0T30_12925, pcq:PcP3B5_54640, cox:E0W60_25820, pbb:AKN87_03225, pcq:PcP3B5_55940, plul:FOB45_12310, pci:PCH70_46680, ppsl:BJP27_02310, pae:PA2965, ppsl:BJP27_06930, tro:trd_0797, pcq:PcP3B5_19640, pmk:MDS_2297, pset:THL1_4559

Subsystem: Fatty acid biosynthesis